L-lysine degradation via saccharopine pathway in Betta splendens

Class: Amino-acid degradation. Proteins placed by automatic annotation (unreviewed entries).

Other members. Genes: dlst (A0A6P7LMG7), LOC114849945 (A0A6P7LTK6), aass (A0A6P7MR11)
